Organism: Phlebiopsis gigantea 11061_1 CR5-6. Proteins placed by automatic annotation (unreviewed entries).

Member: ribonucleoside-diphosphate reductase (EC 1.17.4.1). Genes: PHLGIDRAFT_85400 (A0A0C3NXR5)
  a 2'-deoxyribonucleoside 5'-diphosphate + [thioredoxin]-disulfide + H2O = a ribonucleoside 5'-diphosphate + [thioredoxin]-dithiol [RHEA:23252]

Pathway: DNA replication (genetic information processing) in Phlebiopsis gigantea 11061_1 CR5-6.
